Gluconeogenesis in Clathrospora elynae

Class: Carbohydrate biosynthesis. Proteins placed by automatic annotation (unreviewed entries).

Member: triose-phosphate isomerase (EC 5.3.1.1). Genes: EJ02DRAFT_443093 (A0A6A5SV51), EJ02DRAFT_450222 (A0A6A5T2R0)
  D-glyceraldehyde 3-phosphate = dihydroxyacetone phosphate [RHEA:18585]
Member: phosphoenolpyruvate carboxykinase (ATP) (EC 4.1.1.49). Genes: EJ02DRAFT_456119 (A0A6A5SKY0)
  oxaloacetate + ATP = phosphoenolpyruvate + ADP + CO2 [RHEA:18617]
Member: pyruvate carboxylase (EC 6.4.1.1). Genes: EJ02DRAFT_43415 (A0A6A5SXN2)
  hydrogencarbonate + pyruvate + ATP = oxaloacetate + ADP + phosphate + H(+) [RHEA:20844]
